Oxalate degradation in Roseivivax sediminis

Class: Metabolic intermediate degradation. Proteins placed by automatic annotation (unreviewed entries).

Sub-pathway: CO(2) and formate from oxalate
Step 1 of 2: formyl-CoA transferase (EC 2.8.3.16). Genes: frc (SAMN04515678_109215, A0A1I2AGE5)
  formyl-CoA + oxalate = oxalyl-CoA + formate [RHEA:16545]
